Menaquinone biosynthesis in Plesiocystis pacifica SIR-1

Class: Quinol/quinone metabolism. Proteins placed by automatic annotation (unreviewed entries).

Sub-pathway: menaquinol from 1,4-dihydroxy-2-naphthoate
Step 2 of 2: demethylmenaquinone methyltransferase (EC 2.1.1.163). Genes: menG (PPSIR1_11741, A6GHI3)
  a 2-demethylmenaquinol + S-adenosyl-L-methionine = a menaquinol + S-adenosyl-L-homocysteine + H(+) [RHEA:42640]

Not placed at a step:
Member: aminodeoxyfutalosine synthase (EC 2.5.1.120). Genes: mqnE (PPSIR1_11756, A6GHI6)
  3-[(1-carboxyvinyl)-oxy]benzoate + S-adenosyl-L-methionine + H2O = 6-amino-6-deoxyfutalosine + hydrogencarbonate + L-methionine + H(+) [RHEA:33075]
Member: 5,8-dihydroxy-2-naphthoate synthase (EC 4.1.99.29). Genes: mqnD (PPSIR1_08007, A6GG31)
  cyclic dehypoxanthinylfutalosinate = 1,4-dihydroxy-6-naphthoate + dihydroxyacetone [RHEA:33087]
Member: chorismate dehydratase (EC 4.2.1.151); cyclic dehypoxanthinyl futalosine synthase (EC 1.21.98.1). Genes: mqnC (PPSIR1_11761, A6GHI7)
  chorismate = 3-[(1-carboxyvinyl)-oxy]benzoate + H2O [RHEA:40051]
  dehypoxanthine futalosine + S-adenosyl-L-methionine = cyclic dehypoxanthinylfutalosinate + 5'-deoxyadenosine + L-methionine + H(+) [RHEA:33083]
Other members. Genes: PPSIR1_39320 (A6FXZ4), PPSIR1_32924 (A6GDP5)
